2663847.3 (emmamglass/ProbioticsAndWomensHealth): phytyl diphosphate biosynthesis
Organism: Arsenicicoccus cauae
3 reactions and 1 gene.
The model file names no subsystems; reactions are grouped by the subsystem or pathway that their identifiers have in BiGG, VMH, KEGG or MetaCyc, so a group may be only a fragment of its pathway.
The model names genes by KEGG entries, such as blag:BLTE_02000. These are probably homologs, not this organism's own genes.

1. RXN-7658, EC 1.3.1.-
   NADPH + H+ + Geranylgeranyl diphosphate <=> Dihydrogeranylgeranyl diphosphate + NADP  (cytosol)
   Genes: blag:BLTE_02000

2. RXN-7659, EC 1.3.1.-
   NADPH + H+ + Dihydrogeranylgeranyl diphosphate <=> NADP + Tetrahydrogeranylgeranyl diphosphate  (cytosol)
   Genes: blag:BLTE_02000

3. RXN-7660, EC 1.3.1.-
   Tetrahydrogeranylgeranyl diphosphate + NADPH + H+ <=> Phytyl diphosphate + NADP  (cytosol)
   Genes: blag:BLTE_02000